Gut microbiome atlas model msp_0509, a genome-scale metabolic model of Evtepia gabavorus (metagenomic species pangenome msp_0509): subsystems with one or two reactions
The model file names no subsystems; reactions are grouped by the subsystem or pathway that their identifiers have in BiGG, VMH, KEGG or MetaCyc, so a group may be only a fragment of its pathway.

(aminomethyl)phosphonate degradation
- H2O + PPi -> 2 Phosphate + 2 H+ in the cytosol. Pyrophosphate phosphohydrolase (EC 3.6.1.1), no gene assigned.

pyruvate fermentation to acetate and lactate I
- NAD + CoA + Pyruvate -> NADH + CO2 + Acetyl-CoA in the cytosol. pyruvate:NAD+ 2-oxidoreductase (CoA-acetylating) (EC 1.2.4.1, 1.8.1.4, 2.3.1.12, 1.2.1.51), no gene assigned.

superoxide radicals degradation
- 2 O2- -> O2 + H2O2 in the cytosol. Superoxide:superoxide oxidoreductase (EC 1.15.1.1), no gene assigned.

D-Alanine metabolism
- L-Alanine <-> D-Alanine in the cytosol. L-Alanine racemase (EC 5.1.1.1), no gene assigned.
- ATP + 2 D-Alanine -> ADP + Phosphate + H+ + Ala-Ala in the cytosol. D-AlanineD-Alanine ligase (ADP-forming) (EC 6.3.2.4), no gene assigned.

Sulfur metabolism
- H2O + 3-phosphoadenylylsulfate -> Phosphate + H+ + APS in the cytosol. 3'-Phospho-5'-adenylyl sulfate 3'(2')-phosphohydrolase (EC 3.1.3.7), no gene assigned.
- H2O + O2 + Sulfite -> H2O2 + Sulfate + H+ in the cytosol. Sulfite:oxygen oxidoreductase (EC 1.8.3.1), no gene assigned.

S-methyl-5-thio-alpha-D-ribose 1-phosphate degradation II
- MTTL + O-Acetyl-L-homoserine -> Acetate + L-Methionine + H+ in the cytosol. O-Acetyl-L-homoserine acetate-lyase (adding methanethiol) (EC 2.5.1.49, 4.2.99.10), no gene assigned.

beta-alanine biosynthesis II
- ATP + CoA + H+ + Propionate -> PPi + AMP + Propionyl-CoA in the cytosol. Propanoate:CoA ligase (AMP-forming) (EC 6.2.1.17, 6.2.1.1), no gene assigned.

Inositol phosphate metabolism
- H2O + Inositol 1-phosphate -> Phosphate + H+ + L-Inositol in the cytosol. myo-Inositol 1-phosphate phosphahydrolase (EC 3.1.3.25), no gene assigned.
- H2O + Inositol 4-phosphate -> Phosphate + H+ + L-Inositol in the cytosol. myo-Inositol 4-phosphate phosphahydrolase (EC 3.1.3.25), no gene assigned.

Synthesis and degradation of ketone bodies
- HMG-CoA <-> Acetyl-CoA + Acetoacetate in the cytosol. (S)-3-Hydroxy-3-methylglutaryl-CoA acetoacetate-lyase (EC 4.1.3.4), no gene assigned.

L-idonate degradation
- NADH + H+ + 5-Dehydrogluconate -> NAD + GLCN in the cytosol. D-Gluconate:NAD+ 5-oxidoreductase (EC 1.1.1.69), no gene assigned.
- NADPH + H+ + 5-Dehydrogluconate -> NADP + GLCN in the cytosol. D-Gluconate:NADP+ 5-oxidoreductase (EC 1.1.1.69), no gene assigned.

sedoheptulose bisphosphate bypass
- ATP + Sedoheptulose7-phosphate -> ADP + Sedoheptulose 1,7-bisphosphate in the cytosol. ATP:Sedoheptulose 7-phosphate 1-phosphotransferase (EC 2.7.1.11), no gene assigned.

Steroid hormone biosynthesis
- NADPH + H+ + Progesterone -> NADP + 5alpha-Pregnane-3,20-dione in the cytosol. 5alpha-pregnane-3,20-dione:NADP+ 5-oxidoreductase (EC 1.3.1.30), no gene assigned.
- NADPH + H+ + DOC <-> NADP + Allopregnane-21-ol-3,20-dione in the cytosol. 5alpha-Dihydrodeoxycorticosterone:NADP+ 5-oxidoreductase (EC 1.3.1.30), no gene assigned.

L-lysine biosynthesis I
- Pyruvate + L-Aspartate4-semialdehyde -> 2 H2O + H+ + Dihydrodipicolinate in the cytosol. L-Aspartate-4-semialdehyde hydro-lyase (adding pyruvate and (EC 4.2.1.52), no gene assigned.

C5-Branched dibasic acid metabolism
- Succinyl-CoA + Itaconate <-> Succinate + Itaconyl-CoA in the cytosol. Succinyl-CoA:citramalate CoA-transferase (EC 2.8.3.7), no gene assigned.

Tropane, piperidine and pyridine alkaloid biosynthesis
- NADPH + H+ + Tropinone -> NADP + Tropine in the cytosol. pseudotropine:NADP+ 3-oxidoreductase (EC 1.1.1.206, 1.1.1.236), no gene assigned.

Ascorbate and aldarate metabolism
- 2 H2O + NAD + Glucurone -> NADH + 3 H+ + D-Glucarate in the cytosol. D-Glucuronolactone:NAD+ oxidoreductase (EC 1.2.1.3), no gene assigned.
- H2O + L-Galactose 1-phosphate -> Phosphate + H+ + L-Galactose in the cytosol. rxn07489 (EC 3.1.3.-), no gene assigned.

superpathway of seleno-compound metabolism
- O-Acetyl-L-serine + Selenide <-> Acetate + H+ + Selenocysteine in the cytosol. O3-Acetyl-L-serine acetate-lyase (adding hydrogen sulfide) (EC 2.5.1.47), no gene assigned.

4-hydroxyphenylacetate degradation
- H+ + 5-Carboxy-2-oxohept-3-enedioate -> CO2 + 2-Oxohept-3-enedioate in the cytosol. 5-Oxopent-3-ene-1,2,5-tricarboxylate carboxy-lyase (EC 4.1.1.68), no gene assigned.

D-Arginine and D-ornithine metabolism
- H2O + NADP + 2,4-Diaminopentanoate <-> NADPH + NH3 + H+ + 2-Amino-4-oxopentanoate in the cytosol. D-threo-2,4-diaminopentanoate:NADP+ oxidoreductase(phosphorylating) (EC 1.2.1.12, 1.4.1.12), no gene assigned.

Folate biosynthesis
- 7,8-Dihydroneopterin 3'-triphosphate <-> H+ + Triphosphate + 6-Pyruvoyltetrahydropterin in the cytosol. 2-Amino-4-hydroxy-6-(erythro-1,2,3-trihydroxypropyl) (EC 4.2.3.12), no gene assigned.
- 3 H2O + 7,8-Dihydroneopterin 3'-triphosphate -> 3 Phosphate + 3 H+ + Dihydroneopterin in the cytosol. 2-Amino-4-hydroxy-6-(erythro-1,2,3-trihydroxypropyl) (EC 3.1.3.1), no gene assigned.

Lipopolysaccharide biosynthesis
- H2O + UDP-3-O-(beta-hydroxymyristoyl)-N-acetylglucosamine -> Acetate + UDP-3-O-(beta-hydroxymyristoyl)-D-glucosamine in the cytosol. UDP-3-O-acetylglucosamine deacetylase (EC 3.5.1.-), no gene assigned.
- UDP-3-O-(beta-hydroxymyristoyl)-D-glucosamine + HMA -> H+ + UDP-2,3-bis(3-hydroxytetradecanoyl)glucosamine + ACP in the cytosol. UDP-3-O-(3-hydroxymyristoyl)glucosamine acyltransferase (EC 2.3.1.-), no gene assigned.

lactose degradation II
- H2O + 3-Ketolactose -> beta-D-Glucose + 3-Keto-beta-D-galactose in the cytosol. 3-Ketolactose galactohydrolase (EC 3.2.1.23), no gene assigned.

Phenylpropanoid biosynthesis
- H2O + beta-D-Glucosyl-2-coumarinate -> D-Glucose + 2-Coumarinate in the cytosol. beta-D-Glucosyl-2-coumarinate glucohydrolase (EC 3.2.1.21), no gene assigned.
- S-Adenosyl-L-methionine + 5-Hydroxyferuloyl-CoA <-> S-Adenosyl-homocysteine + H+ + Sinapoyl-CoA in the cytosol. S-adenosyl-L-methionine:caffeoyl-CoA 3-O-methyltransferase (EC 2.1.1.104), no gene assigned.

Chlorocyclohexane and chlorobenzene degradation
- H2O + Chloroacetic acid <-> H+ + Cl- + Glycolate in the cytosol. Chloroacetic acid halidohydrolase (EC 3.8.1.2, 3.8.1.3), no gene assigned.

Ethylbenzene degradation
- H2O + 2-Hydroxy-6-oxo-octa-2,4-dienoate -> H+ + Propionate + Oxopent-4-enoate in the cytosol. 2-Hydroxy-6-oxo-octa-2,4-dienoate acylhydrolase (EC 3.7.1.-), no gene assigned.

poly(ribitol phosphate) wall teichoic acid biosynthesis I (B. subtilis)
- UDP-N-acetyl-D-mannosamine + Undecaprenyl diphospho N-acetyl-glucosamine <-> UDP + N-Acetyl-beta-D-mannosaminyl-1,4-N-acetyl-D- glucosaminyldiphosphoundecaprenol in the cytosol. UDP-N-acetyl-D-mannosamine:N-acetyl-beta-D- (EC 2.4.1.187), no gene assigned.

acetyl-CoA fermentation to butanoate II
- NADPH + H+ + Acetoacetyl-CoA -> NADP + 3-Hydroxybutanoyl-CoA in the cytosol. (S)-3-Hydroxybutanoyl-CoA:NADP+ oxidoreductase (EC 1.1.1.157), no gene assigned.

unsaturated, even numbered fatty acid beta-oxidation
- H2O + Crotonyl-CoA <-> 3-Hydroxybutanoyl-CoA in the cytosol. rxn03874 (EC 4.2.1.17), no gene assigned.

Butirosin and neomycin biosynthesis
- NADH + FMN + H+ -> NAD + FMNH2 in the cytosol. FMNH2:NAD+ oxidoreductase (EC 1.5.1.29), no gene assigned.
- NADPH + FMN + H+ -> NADP + FMNH2 in the cytosol. FMNH2:NADP+ oxidoreductase (EC 1.5.1.29), no gene assigned.

Biosynthesis of ansamycins
- ribose-5-phosphate + Aminofructose 6-phosphate -> Sedoheptulose7-phosphate + Iminoerythrose 4-phosphate in the cytosol. sedoheptulose-7-phosphate:D-glyceraldehyde-3-phosphate (EC 2.2.1.1), no gene assigned.

Naphthalene degradation
- NADH + H+ + 1-Naphthaldehyde -> NAD + 1-Naphthalenemethanol in the cytosol. alcohol:NAD+ oxidoreductase (EC 1.1.1.1), no gene assigned.
- NADH + H+ + 2-Naphthaldehyde -> NAD + (2-Naphthyl)methanol in the cytosol. alcohol:NAD+ oxidoreductase (EC 1.1.1.1), no gene assigned.

Arachidonic acid metabolism
- 2 GSH + 5(S)-HPETE -> H2O + Oxidized glutathione + 5-HETE in the cytosol. Glutathione: 5-HPETE oxidoreductase (EC 1.11.1.9), no gene assigned.
- 2 GSH + 15(S)-HPETE -> H2O + Oxidized glutathione + 15(S)-HETE in the cytosol. Glutathione: 15-HPETE oxidoreductase (EC 1.11.1.9), no gene assigned.

glycine betaine biosynthesis IV (from glycine)
- S-Adenosyl-L-methionine + Sarcosine -> S-Adenosyl-homocysteine + H+ + Dimethylglycine in the cytosol. S-adenosyl-L-methionine:sarcosine N-methyltransferase (EC 2.1.1.156, 2.1.1.157), no gene assigned.
- S-Adenosyl-homocysteine + H+ + BET -> S-Adenosyl-L-methionine + Dimethylglycine in the cytosol. S-adenosyl-L-methionine:N,N-dimethylglycine N-methyltransferase (EC 2.1.1.157), no gene assigned.

superpathway of L-arginine and L-ornithine degradation
- 4-Aminobutanal -> H2O + 1-Pyrroline in the cytosol. rxn05118 (EC 2.6.1.82), no gene assigned.

long-chain fatty acid activation
- ATP + CoA + H+ + Myristic acid -> PPi + AMP + Myristoyl-CoA in the cytosol. fatty-acid--CoA ligase (tetradecanoate) (EC 6.2.1.3), no gene assigned.

N-Glycan biosynthesis
- GDP-mannose + Dolichyl phosphate <-> GDP + Dolichyl phosphate D-mannose in the cytosol. GDPmannose:dolichyl-phosphate O-beta-D-mannosyltransferase (EC 2.4.1.83), no gene assigned.

S-adenosyl-L-methionine cycle I
- S-Ribosylhomocysteine -> Homocysteine + 4-5-dihydroxy-2-3-pentanedione in the cytosol. S-(5-deoxy-D-ribos-5-yl)-L-homocysteine homocysteine-lyase (EC 4.4.1.21), no gene assigned.

Ether lipid metabolism
- Acyl-CoA + 1-Alkyl-sn-glycero-3-phosphate -> CoA + 2-Acyl-1-alkyl-sn-glycero-3-phosphate in the cytosol. Acetyl-CoA:1-alkyl-sn-glycero-3-phosphate 2-O-acetyltransferase (EC 2.3.1.51), no gene assigned.

Glycosphingolipid biosynthesis - ganglio series
- H2O + GM2 -> N-Acetyl-D-chondrosamine + GM3 in the cytosol. N-Acetyl-D-galactosaminyl-(N-acetylneuraminyl)-D-galactosyl-D- (EC 3.2.1.52), no gene assigned.

Penicillin and cephalosporin biosynthesis
- H2O + Penam -> H+ + Penicilloic acid in the cytosol. Penicillin hydrolase (EC 3.5.2.6), no gene assigned.

Carotenoid biosynthesis
- 2 UDP-glucose + Zeaxanthin -> 2 UDP + Zeaxanthin diglucoside in the cytosol. rxn07405 (EC 2.4.1.-), no gene assigned.

UREA CYCLE
- 2 ATP + NH3 + H2CO3 -> 2 ADP + Phosphate + H+ + Carbamoylphosphate in the cytosol. rxn07456 (EC 6.3.5.5), no gene assigned.

vancomycin resistance I
- H2O + Ala-Ala <-> 2 D-Alanine in the cytosol. D-Ala-D-Ala dipeptidase (EC 3.4.13.22, 3.4.17.14), no gene assigned.

Biosynthesis of unsaturated fatty acids
- NADPH + H+ + 3-Oxostearoyl-CoA -> NADP + 3-Hydroxystearoyl-CoA in the cytosol. rxn07573 (EC 1.1.1.-), no gene assigned.

Lipoic acid metabolism
- ATP + H+ + Lipoate <-> PPi + Lipoyl-AMP in the cytosol. ATP:lipoate adenylyltransferase (EC 2.7.7.63), no gene assigned.
- Lipoyl-AMP + Apoprotein -> AMP + H+ + Protein N6-(lipoyl)lysine in the cytosol. rxn07585 (EC 2.7.7.63), no gene assigned.

Geraniol degradation
- H2O + (2E)-5-Methylhexa-2,4-dienoyl-CoA -> 3-Hydroxy-5-methylhex-4-enoyl-CoA in the cytosol. 3-hydroxy-5-methylhex-4-enoyl-CoA hydro-lyase (EC 4.2.1.17), no gene assigned.

enterobacterial common antigen biosynthesis
- UDP-N-acetylglucosamine + Undecaprenylphosphate <-> UMP + Undecaprenyl diphospho N-acetyl-glucosamine in the cytosol. UDP-N-acetylglucosamine:undecaprenylphosphate N-acetylglucosamine -1-phosphate transferase (EC 2.7.8.33), no gene assigned.

superpathway of cytosolic glycolysis (plants), pyruvate dehydrogenase and TCA cycle
- NAD + CoA + 2-Oxoglutarate -> NADH + CO2 + Succinyl-CoA in the cytosol. 2-Oxogluterate dehydrogenase (EC 1.2.4.2, 1.8.1.4, 2.3.1.61), no gene assigned.

superpathway of fatty acid biosynthesis II (plant)
- NADH + H+ + (2E)-Hexadecenoyl-[acp] -> NAD + Palmitoyl-ACP in the cytosol. enoyl-[acyl-carrier-protein] reductase (NADH) (n-C16:0) (EC 1.3.1.9), no gene assigned.

superpathway of branched chain amino acid biosynthesis
- NADPH + H+ + 2-Aceto-2-hydroxybutanoate -> NADP + 2,3-Dihydroxy-3-methylvalerate in the cytosol. ketol-acid reductoisomerase (2-Acetolactate) (EC 1.1.1.86), no gene assigned.

spermine and spermidine degradation I
- Acetyl-CoA + Spermidine -> CoA + H+ + N1-Acetylspermidine in the cytosol. Spermidine acetyltransferase (EC 2.3.1.57), no gene assigned.

superpathway of phospholipid biosynthesis I (bacteria)
- Glycerol-3-phosphate + strcoa -> CoA + 1-octadecanoyl-sn-glycerol 3-phosphate in the cytosol. stearoyl-glycerol-3-phosphate O-acyltransferase (EC 2.3.1.15), no gene assigned.

Flavone and flavonol biosynthesis
- H2O + Luteolin 7-O-[beta-D-glucuronosyl-(1->2)-beta-D-glucuronide]-4'-O-beta-D- glucuronide -> Glucuronate + Luteolin 7-O-beta-D-diglucuronide in the cytosol. beta-D-glucuronoside glucuronosohydrolase (EC 3.2.1.31), no gene assigned.

ketogluconate metabolism
- NADP + L-Sorbosonate <-> NADPH + H+ + 2,5-diketo-D-gluconate in the cytosol. 2-dehydro-L-idonate:NADP+ 5-oxidoreductase (EC 1.1.1.274), no gene assigned.

ATP biosynthesis
- ADP [cytosol] + Phosphate [cytosol] + 4 H+ [extracellularC] -> H2O [cytosol] + ATP [cytosol] + 3 H+ [cytosol]. ATP synthase (four protons for one ATP) (periplasm) (EC 3.6.3.14, 7.1.2.2), no gene assigned.

L-leucine degradation I
- ADP + Phosphate + Isovaleryl-CoA -> ATP + CoA + Isovaleric acid in the cytosol. 4-Methyl-2-oxopentanoate:NAD+ oxidoreductase (EC 1.2.1.25), no gene assigned.